Organism: Streptomyces olivoverticillatus. Proteins placed by automatic annotation (unreviewed entries).

Member: coproporphyrinogen III oxidase (coproporphyrin-forming) (EC 1.3.3.15). Genes: FHS39_004714 (A0A7W7LSL0)
  coproporphyrinogen III + 3 O2 = coproporphyrin III + 3 H2O2 [RHEA:43436]
Member: coproporphyrin ferrochelatase (EC 4.99.1.9). Genes: cpfC (FHS39_004888, A0A7W7LSR5)
  Fe-coproporphyrin III + 2 H(+) = coproporphyrin III + Fe(2+) [RHEA:49572]

Pathway: protoheme biosynthesis (porphyrin-containing compound metabolism) in Streptomyces olivoverticillatus.
